Bacterial cellulose biosynthesis in Sutterella wadsworthensis HGA0223

Class: Glycan metabolism. Proteins placed by automatic annotation (unreviewed entries).

Member: cellulose synthase (UDP-forming) (EC 2.4.1.12). Genes: HMPREF1476_00759 (S3BF56)
  [(1->4)-beta-D-glucosyl](n) + UDP-alpha-D-glucose = [(1->4)-beta-D-glucosyl](n+1) + UDP + H(+) [RHEA:19929]
Other members. Genes: HMPREF1476_00756 (S3BKJ8)
